Riboflavin metabolism - Actinomyces naeslundii
KEGG pathway ane00740
Organism: Actinomyces naeslundii (Prokaryotes > Bacteria > Actinomycetota > Actinomyces)
The steps and any description are KEGG's general ones. This genome's genes are matched to them by orthology.
Class: Metabolism > Metabolism of cofactors and vitamins

Riboflavin biosynthesis, plants and bacteria, GTP => riboflavin/FMN/FAD (module M00125, partly present)
(1) GTP => 2,5-Diamino-6-(5-phospho-D-ribosylamino)pyrimidin-4(3H)-one. GTP + 4 H2O <=> Formate + 2,5-Diamino-6-(5-phospho-D-ribosylamino)pyrimidin-4(3H)-one + 2 Orthophosphate (R00425, EC 3.5.4.25). Catalysed by 3,4-dihydroxy 2-butanone 4-phosphate synthase / GTP cyclohydrolase II: ribBA (ATCC27039_06900).
(2) 2,5-Diamino-6-(5-phospho-D-ribosylamino)pyrimidin-4(3H)-one => 5-Amino-6-(5'-phosphoribosylamino)uracil. 2,5-Diamino-6-(5-phospho-D-ribosylamino)pyrimidin-4(3H)-one + H2O <=> 5-Amino-6-(5'-phosphoribosylamino)uracil + Ammonia (R03459, EC 3.5.4.26). Catalysed by diaminohydroxyphosphoribosylaminopyrimidine deaminase / 5-amino-6-(5-phosphoribosylamino)uracil reductase: ATCC27039_06920.
(3) 5-Amino-6-(5'-phosphoribosylamino)uracil => 5-Amino-6-(5'-phospho-D-ribitylamino)uracil. 5-Amino-6-(5'-phospho-D-ribitylamino)uracil + NADP+ <=> 5-Amino-6-(5'-phosphoribosylamino)uracil + NADPH + H+ (R03458, EC 1.1.1.193). Catalysed by diaminohydroxyphosphoribosylaminopyrimidine deaminase / 5-amino-6-(5-phosphoribosylamino)uracil reductase: ATCC27039_06920.
(4) 5-Amino-6-(5'-phospho-D-ribitylamino)uracil => 5-Amino-6-(1-D-ribitylamino)uracil. Reaction R07280. No gene is listed for this step.
(5) New starting compound: D-Ribulose 5-phosphate => L-3,4-Dihydroxybutan-2-one 4-phosphate. D-Ribulose 5-phosphate <=> L-3,4-Dihydroxybutan-2-one 4-phosphate + Formate (R07281, EC 4.1.99.12). Catalysed by 3,4-dihydroxy 2-butanone 4-phosphate synthase / GTP cyclohydrolase II: ribBA.
(6) 5-Amino-6-(1-D-ribitylamino)uracil + L-3,4-Dihydroxybutan-2-one 4-phosphate => 6,7-Dimethyl-8-(D-ribityl)lumazine. 5-Amino-6-(1-D-ribitylamino)uracil + L-3,4-Dihydroxybutan-2-one 4-phosphate <=> 6,7-Dimethyl-8-(D-ribityl)lumazine + 2 H2O + Orthophosphate (R04457, EC 2.5.1.78). Catalysed by 6,7-dimethyl-8-ribityllumazine synthase: ribH (ATCC27039_06890).
(7) 6,7-Dimethyl-8-(D-ribityl)lumazine => Riboflavin. 2 6,7-Dimethyl-8-(D-ribityl)lumazine <=> Riboflavin + 5-Amino-6-(1-D-ribitylamino)uracil (R00066, EC 2.5.1.9). Catalysed by riboflavin synthase: ATCC27039_06910.
(8) Riboflavin => FMN. ATP + Riboflavin <=> ADP + FMN (R00549, EC 2.7.1.26). Catalysed by riboflavin kinase / FMN adenylyltransferase: ATCC27039_12600.
(9) FMN => FAD. ATP + FMN <=> Diphosphate + FAD (R00161, EC 2.7.7.2). Catalysed by riboflavin kinase / FMN adenylyltransferase: ATCC27039_12600.

Further reactions
FMN => Reduced FMN. Reduced FMN + NADP+ <=> FMN + NADPH + H+ (R05706, EC 1.5.1.38). Catalysed by FMN reductase: ATCC27039_15200.
Prenol => Dimethylallyl phosphate. Prenol + ATP <=> Dimethylallyl phosphate + ADP (R12897, EC 2.7.1.-). Catalysed by hydroxyethylthiazole kinase: thiM (ATCC27039_07860).
